Tricarboxylic acid cycle in Algoriphagus zhangzhouensis

Class: Carbohydrate metabolism. Proteins placed by automatic annotation (unreviewed entries).

Sub-pathway: (S)-malate from fumarate
Step 1 of 1: fumarate hydratase (EC 4.2.1.2). Genes: fumC (SAMN04488108_1775, A0A1M7ZBE3)
  (S)-malate = fumarate + H2O [RHEA:12460]

Sub-pathway: isocitrate from oxaloacetate
Step 1 of 2: citrate synthase (unknown stereospecificity) (EC 2.3.3.16); citrate (Si)-synthase (EC 2.3.3.1). Genes: SAMN04488108_3427 (A0A1M7ZHV1)
  oxaloacetate + acetyl-CoA + H2O = citrate + CoA + H(+) [RHEA:16845]
Step 2 of 2: aconitate hydratase (EC 4.2.1.3). Genes: SAMN04488108_0080 (A0A1M7Z3M1), SAMN04488108_2606 (A0A1M7ZE68)
  citrate = D-threo-isocitrate [RHEA:10336]

Sub-pathway: succinate from succinyl-CoA (ligase route)
Step 1 of 1: succinate--CoA ligase (ADP-forming) (EC 6.2.1.5); succinate--CoA ligase (GDP-forming) (EC 6.2.1.4). Genes: sucC (SAMN04488108_0143, A0A1M7Z4B7), sucD (SAMN04488108_3954, A0A1M7ZK27)
  succinate + ATP + CoA = succinyl-CoA + ADP + phosphate [RHEA:17661]
  GTP + succinate + CoA = succinyl-CoA + GDP + phosphate [RHEA:22120]
